Lipopolysaccharide biosynthesis - Halomonas beimenensis
KEGG pathway hbe00540
Organism: Halomonas beimenensis (Prokaryotes > Bacteria > other Gammaproteobacteria > Halomonas)
Derived from the reference map by orthology, which does not show that the pathway is active here.
Class: Metabolism > Glycan biosynthesis and metabolism

## KDO2-lipid A biosynthesis, Raetz pathway, LpxL-LpxM type (module M00060, partly present)
1. UDP-N-acetyl-alpha-D-glucosamine => UDP-3-O-(3-hydroxytetradecanoyl)-N-acetylglucosamine. (3R)-3-Hydroxytetradecanoyl-[acyl-carrier protein] + UDP-N-acetyl-alpha-D-glucosamine <=> Acyl-carrier protein + UDP-3-O-(3-hydroxytetradecanoyl)-N-acetylglucosamine (R04567, EC 2.3.1.129). Catalysed by UDP-N-acetylglucosamine acyltransferase: lpxA (BEI_3206).
2. UDP-3-O-(3-hydroxytetradecanoyl)-N-acetylglucosamine => UDP-3-O-(3-hydroxytetradecanoyl)-D-glucosamine. UDP-3-O-(3-hydroxytetradecanoyl)-N-acetylglucosamine + H2O <=> UDP-3-O-(3-hydroxytetradecanoyl)-D-glucosamine + Acetate (R04587, EC 3.5.1.108). Catalysed by UDP-3-O-[3-hydroxymyristoyl] N-acetylglucosamine deacetylase: lpxC (BEI_1216).
3. UDP-3-O-(3-hydroxytetradecanoyl)-D-glucosamine => UDP-2,3-bis(3-hydroxytetradecanoyl)glucosamine. UDP-3-O-(3-hydroxytetradecanoyl)-D-glucosamine + (3R)-3-Hydroxytetradecanoyl-[acyl-carrier protein] <=> UDP-2,3-bis(3-hydroxytetradecanoyl)glucosamine + Acyl-carrier protein (R04550, EC 2.3.1.191). Catalysed by UDP-3-O-[3-hydroxymyristoyl] glucosamine N-acyltransferase: lpxD (BEI_3208).
4. UDP-2,3-bis(3-hydroxytetradecanoyl)glucosamine => Lipid X. UDP-2,3-bis(3-hydroxytetradecanoyl)glucosamine + H2O <=> UMP + Lipid X (R04549, EC 3.6.1.54). Catalysed by UDP-2,3-diacylglucosamine hydrolase: lpxH (BEI_1730).
5. UDP-2,3-bis(3-hydroxytetradecanoyl)glucosamine + Lipid X => Lipid A disaccharide. UDP-2,3-bis(3-hydroxytetradecanoyl)glucosamine + Lipid X <=> UDP + Lipid A disaccharide (R04606, EC 2.4.1.182). Catalysed by lipid-A-disaccharide synthase: lpxB (BEI_3205).
6. Lipid A disaccharide => 2,3,2'3'-Tetrakis(3-hydroxytetradecanoyl)-D-glucosaminyl-1,6-beta-D-glucosamine 1,4'-bisphosphate. ATP + Lipid A disaccharide <=> ADP + 2,3,2'3'-Tetrakis(3-hydroxytetradecanoyl)-D-glucosaminyl-1,6-beta-D-glucosamine 1,4'-bisphosphate (R04657, EC 2.7.1.130). Catalysed by tetraacyldisaccharide 4'-kinase: lpxK (BEI_1233).
7. 2,3,2'3'-Tetrakis(3-hydroxytetradecanoyl)-D-glucosaminyl-1,6-beta-D-glucosamine 1,4'-bisphosphate => 3-Deoxy-D-manno-octulosonyl-lipid IV(A). 2,3,2'3'-Tetrakis(3-hydroxytetradecanoyl)-D-glucosaminyl-1,6-beta-D-glucosamine 1,4'-bisphosphate + CMP-3-deoxy-D-manno-octulosonate <=> 3-Deoxy-D-manno-octulosonyl-lipid IV(A) + CMP (R04658, EC 2.4.99.12). Catalysed by 3-deoxy-D-manno-octulosonic-acid transferase: kdtA (BEI_0017).
8. 3-Deoxy-D-manno-octulosonyl-lipid IV(A) => KDO2-lipid IVA. 3-Deoxy-D-manno-octulosonyl-lipid IV(A) + CMP-3-deoxy-D-manno-octulosonate <=> KDO2-lipid IVA + CMP (R05074, EC 2.4.99.13). Catalysed by 3-deoxy-D-manno-octulosonic-acid transferase: kdtA.
9. KDO2-lipid IVA => Lauroyl-KDO2-lipid IV(A). Dodecanoyl-[acyl-carrier protein] + KDO2-lipid IVA <=> Lauroyl-KDO2-lipid IV(A) + Acyl-carrier protein (R05146, EC 2.3.1.241). Catalysed by Kdo2-lipid IVA lauroyltransferase/acyltransferase: lpxL1 (BEI_2560), lpxL2 (BEI_2889).
10. Lauroyl-KDO2-lipid IV(A) => KDO2-lipid A. Reaction R05075. No gene is listed for this step.

## Further reactions
  Lipid IVB => Deacyl-lipid IVB. Lipid IVB + H2O <=> Deacyl-lipid IVB + (R)-3-Hydroxymyristic acid (R12198, EC 3.1.1.-). Catalysed by lipid A 3-O-deacylase: BEI_3739.
  2,3,2'3'-Tetrakis(3-hydroxytetradecanoyl)-D-glucosaminyl-1,6-beta-D-glucosamine 1,4'-bisphosphate => Deacyl-lipid IVA. 2,3,2'3'-Tetrakis(3-hydroxytetradecanoyl)-D-glucosaminyl-1,6-beta-D-glucosamine 1,4'-bisphosphate + H2O <=> Deacyl-lipid IVA + (R)-3-Hydroxymyristic acid (R12199, EC 3.1.1.-). Catalysed by lipid A 3-O-deacylase: BEI_3739.
  3-Deoxy-D-manno-octulosonyl-lipid IV(A) => 4-O-Phospho-alpha-Kdo-(2->6)-lipid IVA. 3-Deoxy-D-manno-octulosonyl-lipid IV(A) + ATP <=> 4-O-Phospho-alpha-Kdo-(2->6)-lipid IVA + ADP (R09767, EC 2.7.1.166). Catalysed by 3-deoxy-D-manno-octulosonic acid kinase: kdkA (BEI_0014).
  Octadecanoyl-[acyl-carrier protein] + H. pylori KDO2-lipid IVA <=> Stearoyl-KDO2-lipid IVA + Acyl-carrier protein (R12193, EC 2.3.1.-). Catalysed by Kdo2-lipid IVA lauroyltransferase/acyltransferase: lpxL1, lpxL2.
  3-Deoxy-D-manno-octulosonyl-lipid IV(A) + CMP-3-deoxy-D-manno-octulosonate <=> Di[3-deoxy-D-manno-octulosonyl]-lipid IV(A) + CMP (R06285, EC 2.4.99.13). Catalysed by 3-deoxy-D-manno-octulosonic-acid transferase: kdtA.

## Other genes on the map
  waaF (BEI_0009): ADP-heptose--lipooligosaccharide heptosyltransferase II [K02843; EC 2.4.99.24]
  BEI_1697: hypothetical protein [K02847; EC 2.4.99.26]
  BEI_2146: hypothetical protein [K02847; EC 2.4.99.26]
